Lipoprotein biosynthesis (signal peptide cleavage) in Neisseria dentiae

Class: Protein modification. Proteins placed by automatic annotation (unreviewed entries).

Other members. Genes: lspA (BWD09_02185, A0A1X3DFL3)
